Pathway: Fructose and mannose metabolism - Antechinus flavipes (yellow-footed antechinus)
KEGG pathway afz00051
Organism: Antechinus flavipes (yellow-footed antechinus) (Eukaryotes > Animals > Mammals > other Metatheria)
Projected from a reference pathway through KEGG orthologs, so not all of it need apply to this organism.
Class: Metabolism > Carbohydrate metabolism

[GDP-Man biosynthesis, Man => GDP-Man (module M01015, complete in this genome)]
(1) D-Mannose => D-Mannose 6-phosphate. ATP + D-Mannose <=> ADP + D-Mannose 6-phosphate (R01326, EC 2.7.1.1). Catalysed by hexokinase: HK3 (127550266), HK1 (127552092), HKDC1 (127552093), 127548201.
(2) D-Mannose 6-phosphate <=> D-Mannose 1-phosphate (R01818, EC 5.4.2.8). Catalysed by phosphomannomutase: PMM1 (127538428), PMM2 (127539418).
(3) D-Mannose 1-phosphate => GDP-mannose. GTP + D-Mannose 1-phosphate <=> Diphosphate + GDP-mannose (R00885, EC 2.7.7.13). Catalysed by mannose-1-phosphate guanylyltransferase: GMPPA (127553067), GMPPB (127554690).

[GDP-L-Fuc biosynthesis, GDP-Man => GDP-L-Fuc (module M01016, complete in this genome)]
(1) GDP-mannose => GDP-4-dehydro-6-deoxy-D-mannose. GDP-mannose <=> GDP-4-dehydro-6-deoxy-D-mannose + H2O (R00888, EC 4.2.1.47). Catalysed by GDPmannose 4,6-dehydratase: GMDS (127544242).
(2) GDP-4-dehydro-6-deoxy-D-mannose => GDP-L-fucose. GDP-L-fucose + NADP+ <=> GDP-4-dehydro-6-deoxy-D-mannose + NADPH + H+ (R05692, EC 1.1.1.271). Catalysed by GDP-L-fucose synthase: GFUS (127544539), 127547924.

[Further reactions]
  D-Fructose 6-phosphate <=> D-Mannose 6-phosphate. D-Mannose 6-phosphate <=> D-Fructose 6-phosphate (R00772, EC 5.3.1.8). Catalysed by mannose-6-phosphate isomerase: MPI (127551974).
  D-Fructose => D-Fructose 6-phosphate. ATP + D-Fructose <=> ADP + D-Fructose 6-phosphate (R00760, EC 2.7.1.1). Catalysed by hexokinase: HK3, HK1, HKDC1, 127548201.
  D-Fructose 6-phosphate => D-Fructose 1,6-bisphosphate. ATP + D-Fructose 6-phosphate <=> ADP + D-Fructose 1,6-bisphosphate (R00756, EC 2.7.1.11). Catalysed by 6-phosphofructokinase 1: PFKL (127562454), PFKM (127537829), PFKP (127538403).
  D-Fructose 1,6-bisphosphate => D-Fructose 6-phosphate. D-Fructose 1,6-bisphosphate + H2O <=> D-Fructose 6-phosphate + Orthophosphate (R00762, EC 3.1.3.11). Catalysed by fructose-1,6-bisphosphatase I: 127544019, 127548047, FBP2 (127561719), FBP1 (127561726).
  D-Fructose 1,6-bisphosphate <=> D-Glyceraldehyde 3-phosphate. D-Fructose 1,6-bisphosphate <=> Glycerone phosphate + D-Glyceraldehyde 3-phosphate (R01068, EC 4.1.2.13). Catalysed by fructose-bisphosphate aldolase, class I: ALDOA (127556093), 127542881, ALDOC (127558925), 127552967, 127539483, ALDOB (127554779).
  D-Glyceraldehyde 3-phosphate <=> Glycerone phosphate (R01015, EC 5.3.1.1). Catalysed by triosephosphate isomerase (TIM): 127555973, TPI1 (127539240).
  beta-D-Fructose 2,6-bisphosphate => D-Fructose 6-phosphate. beta-D-Fructose 2,6-bisphosphate + H2O <=> D-Fructose 6-phosphate + Orthophosphate (R00763, EC 3.1.3.46). Catalysed by 6-phosphofructo-2-kinase / fructose-2,6-biphosphatase 3: PFKFB3 (127539100); fructose-2,6-bisphosphatase: TIGAR (127564295), 127542154; 6-phosphofructo-2-kinase / fructose-2,6-biphosphatase 1: PFKFB1 (127543201); 6-phosphofructo-2-kinase / fructose-2,6-biphosphatase 2: PFKFB2 (127562618).
  D-Fructose => D-Fructose 1-phosphate. ATP + D-Fructose <=> ADP + D-Fructose 1-phosphate (R00866, EC 2.7.1.3). Catalysed by ketohexokinase: KHK (127548753).
  D-Fructose 1-phosphate <=> Glycerone phosphate + D-Glyceraldehyde (R02568, EC 4.1.2.13). Catalysed by fructose-bisphosphate aldolase, class I: ALDOA, 127542881, ALDOC, 127552967, 127539483, ALDOB.
  D-Glyceraldehyde => D-Glyceraldehyde 3-phosphate. ATP + D-Glyceraldehyde <=> ADP + D-Glyceraldehyde 3-phosphate (R01059, EC 2.7.1.28). Catalysed by triose/dihydroxyacetone kinase / FAD-AMP lyase (cyclizing): TKFC (127539826).
  beta-D-Fructose 2,6-bisphosphate => beta-D-Fructose 6-phosphate. beta-D-Fructose 2,6-bisphosphate + H2O <=> beta-D-Fructose 6-phosphate + Orthophosphate (R02731, EC 3.1.3.46). Catalysed by 6-phosphofructo-2-kinase / fructose-2,6-biphosphatase 3: PFKFB3; fructose-2,6-bisphosphatase: TIGAR, 127542154.
  D-Sorbitol <=> D-Fructose. D-Sorbitol + NAD+ <=> D-Fructose + NADH + H+ (R00875, EC 1.1.1.14). Catalysed by L-iditol 2-dehydrogenase: SORD (127549333).
  D-Sorbitol <=> alpha-D-Glucose. D-Sorbitol + NADP+ <=> alpha-D-Glucose + NADPH + H+ (R01787, EC 1.1.1.21). Catalysed by aldehyde reductase: AKR1B1 (127564178).
  L-Fucose => L-Fucose 1-phosphate. ATP + L-Fucose <=> ADP + L-Fucose 1-phosphate (R03161, EC 2.7.1.52). Catalysed by fucokinase: FCSK (127547661).
  L-Fucose 1-phosphate <=> GDP-L-fucose. GTP + L-Fucose 1-phosphate <=> Diphosphate + GDP-L-fucose (R01951, EC 2.7.7.30). Catalysed by fucose-1-phosphate guanylyltransferase: FPGT (127563148).
  L-Fuconate => 2-Dehydro-3-deoxy-L-fuconate. L-Fuconate <=> 2-Dehydro-3-deoxy-L-fuconate + H2O (R03688, EC 4.2.1.68). Catalysed by L-fuconate dehydratase: ENOSF1 (127543972).

[Compounds on the reference map, across all species]
D-Fructose 6-phosphate; D-Fructose; GDP-mannose; Glycerone phosphate; D-Glyceraldehyde 3-phosphate; D-Mannose; (S)-Lactate; L-Sorbose; alpha-D-Glucose; D-Mannose 6-phosphate; GDP-L-fucose; D-Fructose 1,6-bisphosphate; Mannitol; (S)-Lactaldehyde; Mannan; L-Rhamnose; D-Glyceraldehyde; D-Mannose 1-phosphate; D-Mannitol 1-phosphate; beta-D-Fructose 2,6-bisphosphate; D-Sorbitol; L-Rhamnulose; GDP-D-mannuronate; L-Fucose; D-Fructose 1-phosphate; Sorbitol 6-phosphate; L-Fuculose 1-phosphate; L-Rhamnulose 1-phosphate; GDP-4-dehydro-6-deoxy-D-mannose; Fructan; D-Allose; L-Fuconate; L-Fuculose; (Alginate)n; L-Rhamnonate; L-Rhamnofuranose; 1,4-beta-D-Mannan; Sorbose 1-phosphate; D-Allose 6-phosphate; GDP-6-deoxy-D-talose; L-Fucose 1-phosphate; L-Rhamnono-1,4-lactone; GDP-6-deoxy-D-mannose; beta-D-Fructose 2-phosphate; 2-Dehydro-3-deoxy-L-fuconate; 2-Dehydro-3-deoxy-L-rhamnonate; (beta-D-Mannuronate)n; Oligouronide with 4-deoxy-alpha-L-erythro-hex-4-enopyranuronosyl group; ADP-mannose; 2-(alpha-D-Mannosyl)-3-phosphoglycerate; 2-O-(alpha-D-Mannosyl)-D-glycerate; L-Fucono-1,5-lactone; D-Allulose 6-phosphate; 2,4-Diketo-3-deoxy-L-fuconate; beta-L-Fucopyranose

[Modules complete in this genome]
  GDP-L-Fuc biosynthesis, GDP-Man => GDP-L-Fuc (M01016)
  GDP-Man biosynthesis, Man => GDP-Man (M01015)
  GDP-Man biosynthesis, Fru-6P => GDP-Man (M01000)

[Related pathways]
  Glycolysis / Gluconeogenesis; Galactose metabolism; Ascorbate and aldarate metabolism; N-Glycan biosynthesis; Amino sugar and nucleotide sugar metabolism; Pyruvate metabolism
